Organism: Mus musculus
Category: Metabolite Pathway / Signaling
Propagated by homology from SMP0000308

## Description
In the nervous system, dopamine acts as a neurotransmitter with roles in motor control, motivation, arousal, cognition, and reward. The mesolimbic pathway is the main pathway associated with reward, and the dopaminergic neurons of this pathway are found in the substantia nigra (SNc) and ventral tegmental area (VTA) of the midbrain. Dopamine acts on different G protein-coupled receptor subtyes. The D1-class (D1 and D5) receptors stimulate cAMP production by activating adenylyl cyclase, which activates the reward pathway. The D2-class (D2, D3, and D4) subtypes act oppositely, inhibiting cAMP production by inhibiting adenylyl cyclase. The differing distributions of the receptor subtypes mean that complex outputs often produce a synergistic effect, despite the receptor subtypes having opposite molecular effects (PMID: 20925949, 21303898).

## Reactions and transport
1. Transport: Dopamine [Extracellular Space] => Dopamine [Cytosol]; transporter: D(1A) dopamine receptor (Drd1)
2. Adenosine triphosphate => cAMP + Pyrophosphate; catalysed by Adenylate cyclase type 2 (Adcy2); EC 4.6.1.1; in Cell Membrane
3. cAMP => cAMP-dependent protein kinase catalytic subunit beta (Prkacb) + cAMP; catalysed by cAMP-dependent protein kinase catalytic subunit beta (Prkacb); EC 2.7.11.11; in Cytosol

## Linked pathways
Reward System via cAMP-dependent protein kinase catalytic subunit beta

## Proteins
Adenylate cyclase type 2 (Adcy2, Q80TL1); cAMP-dependent protein kinase catalytic subunit beta (Prkacb, Q3UTH5); D(1A) dopamine receptor (Drd1, Q8C8P8)

## Metabolites
Adenosine triphosphate; Dopamine; Pyrophosphate; cAMP

## References
PMID 3023318, PMID 16141072, PMID 15489334, PMID 12693553, PMID 21183079, PMID 2826231, PMID 3092218, PMID 8288218, PMID 11913780

Pathway: Dopamine Activation of Neurological Reward System (SMP0107985, PW109026)